Dimethylallyl diphosphate biosynthesis in Desulfosalsimonas propionicica

Class: Isoprenoid biosynthesis. Proteins placed by automatic annotation (unreviewed entries).

Sub-pathway: dimethylallyl diphosphate from (2E)-4-hydroxy-3-methylbutenyl diphosphate
Step 1 of 1: 4-hydroxy-3-methylbut-2-enyl diphosphate reductase (EC 1.17.7.4). Genes: ispH (HNR65_000130, A0A7W0C5Z3)
  isopentenyl diphosphate + 2 oxidized [2Fe-2S]-[ferredoxin] + H2O = (2E)-4-hydroxy-3-methylbut-2-enyl diphosphate + 2 reduced [2Fe-2S]-[ferredoxin] + 2 H(+) [RHEA:24488]
  dimethylallyl diphosphate + 2 oxidized [2Fe-2S]-[ferredoxin] + H2O = (2E)-4-hydroxy-3-methylbut-2-enyl diphosphate + 2 reduced [2Fe-2S]-[ferredoxin] + 2 H(+) [RHEA:24825]
